Organism: Paracidovorax konjaci. Proteins placed by automatic annotation (unreviewed entries).

Sub-pathway: alpha-ribazole from 5,6-dimethylbenzimidazole
Step 1 of 2: nicotinate-nucleotide--dimethylbenzimidazole phosphoribosyltransferase (EC 2.4.2.21). Genes: cobT (SAMN04489710_11112, A0A1I1WUK5)
  5,6-dimethylbenzimidazole + nicotinate beta-D-ribonucleotide = alpha-ribazole 5'-phosphate + nicotinate + H(+) [RHEA:11196]

Pathway: alpha-ribazole biosynthesis (nucleoside biosynthesis) in Paracidovorax konjaci.
